Organism: Anabaenopsis circularis NIES-21. Proteins placed by automatic annotation (unreviewed entries).

Sub-pathway: L-tryptophan from chorismate
Step 1 of 5: anthranilate synthase (EC 4.1.3.27). Genes: trpE (NIES21_27630, A0A1Z4GHH1), trpE (NIES21_37360, A0A1Z4GK71)
  chorismate + L-glutamine = anthranilate + pyruvate + L-glutamate + H(+) [RHEA:21732]
Step 2 of 5: anthranilate phosphoribosyltransferase (EC 2.4.2.18). Genes: trpD_1 (NIES21_12710, A0A1Z4GD63), trpD_2 (NIES21_27670, A0A1Z4GHF9)
  N-(5-phospho-beta-D-ribosyl)anthranilate + diphosphate = 5-phospho-alpha-D-ribose 1-diphosphate + anthranilate [RHEA:11768]
Step 3 of 5: phosphoribosylanthranilate isomerase (EC 5.3.1.24). Genes: trpF (NIES21_44200, A0A1Z4GM46)
  N-(5-phospho-beta-D-ribosyl)anthranilate = 1-(2-carboxyphenylamino)-1-deoxy-D-ribulose 5-phosphate [RHEA:21540]
Step 4 of 5: indole-3-glycerol-phosphate synthase (EC 4.1.1.48). Genes: trpC_1 (NIES21_20240, A0A1Z4GFA5), trpC_2 (NIES21_27640, A0A1Z4GHG3), trpC_3 (NIES21_45260, A0A1Z4GME4)
  1-(2-carboxyphenylamino)-1-deoxy-D-ribulose 5-phosphate + H(+) = (1S,2R)-1-C-(indol-3-yl)glycerol 3-phosphate + CO2 + H2O [RHEA:23476]
Step 5 of 5: tryptophan synthase (EC 4.2.1.20). Genes: trpA_1 (NIES21_17300, A0A1Z4GEK7), trpB (NIES21_25920, A0A1Z4GGX4), trpA_2 (NIES21_27650, A0A1Z4GHE5), trpB (NIES21_27660, A0A1Z4GHH6)
  (1S,2R)-1-C-(indol-3-yl)glycerol 3-phosphate + L-serine = D-glyceraldehyde 3-phosphate + L-tryptophan + H2O [RHEA:10532]

Pathway: L-tryptophan biosynthesis (amino-acid biosynthesis) in Anabaenopsis circularis NIES-21.
